One subsystem of AGORA2 Murdochiella vaginalis DSM 102237, a genome-scale metabolic model of Murdochiella vaginalis DSM 102237, version 2.01: 8 reactions and 2 genes.
Reactions are grouped by the subsystem they have in other AGORA2 strains.

reaction | equation | compartment | EC | gene rule | PMID
acetyl-CoA C-acyltransferase (butanoyl-CoA) (r) | Acetyl-CoA + Butanoyl-CoA ⇌ 3-Oxohexanoyl-CoA + CoA | cytoplasm | 2.3.1.16 | BN8034_RS07410 or BN8034_RS07410 | -
acetyl-CoA C-acyltransferase (hexanoyl-CoA) (r) | Acetyl-CoA + Hexanoyl-CoA (n-C6:0CoA) ⇌ 3-Oxooctanoyl-CoA + CoA | cytoplasm | 2.3.1.16 | BN8034_RS07410 | -
acetyl-CoA C-acyltransferase (octanoyl-CoA) (r) | Acetyl-CoA + Octanoyl-CoA (n-C8:0CoA) ⇌ 3-Oxodecanoyl-CoA + CoA | cytoplasm | 2.3.1.16 | BN8034_RS07410 or BN8034_RS07410 | -
acetyl-CoA C-acyltransferase (decanoyl-CoA) (r) | Acetyl-CoA + Decanoyl-CoA (n-C10:0CoA) ⇌ 3-Oxododecanoyl-CoA + CoA | cytoplasm | 2.3.1.16 | BN8034_RS07410 or BN8034_RS07410 | -
acetyl-CoA C-acyltransferase (dodecanoyl-CoA) (r) | Acetyl-CoA + Dodecanoyl-CoA (n-C12:0CoA) ⇌ 3-Oxotetradecanoyl-CoA + CoA | cytoplasm | 2.3.1.16 | BN8034_RS07410 or BN8034_RS07410 | -
acetyl-CoA C-acyltransferase (tetradecanoyl-CoA) (r) | Acetyl-CoA + Tetradecanoyl-CoA (n-C14:0CoA) ⇌ 3-oxopalmitoyl-CoA(4-) + CoA | cytoplasm | 2.3.1.16 | BN8034_RS07410 | -
Acetyl Coenzyme A Acp Transacylase | acyl carrier protein + Acetyl-CoA ⇌ Acetyl-ACP + CoA | cytoplasm | 2.3.1.38 | BN8034_RS06835 | -
Malonyl Coenzyme A-Acp Transacylase | acyl carrier protein + Malonyl-CoA ⇌ CoA + Malonyl-[acyl-carrier protein] | cytoplasm | 2.3.1.85 | BN8034_RS06835 | -

Subsystem: Fatty acid oxidation